# Enzyme classification > EC_2 transferases > EC_2.4 glycosyltransferase

Organism: Magnolia biondii
Source: MapMan bin assignment (PLAZA 5.0)

Genes assigned to this bin (211):
MBI01_g24503_MAGBIO, MBI02_g02168_MAGBIO, MBI02_g02169_MAGBIO, MBI02_g10105_MAGBIO, MBI02_g23217_MAGBIO, MBI02_g23218_MAGBIO, MBI02_g27281_MAGBIO, MBI02_g27282_MAGBIO, MBI02_g27283_MAGBIO, MBI02_g27284_MAGBIO, MBI02_g27285_MAGBIO, MBI02_g27287_MAGBIO, MBI02_g27288_MAGBIO, MBI02_g35317_MAGBIO, MBI02_g41660_MAGBIO, MBI02_g41949_MAGBIO, MBI02_g41950_MAGBIO, MBI02_g41951_MAGBIO, MBI03_g24252_MAGBIO, MBI03_g33487_MAGBIO, MBI04_g06290_MAGBIO, MBI04_g14928_MAGBIO, MBI04_g22931_MAGBIO, MBI04_g34386_MAGBIO, MBI04_g43808_MAGBIO,
MBI05_g03453_MAGBIO, MBI05_g08295_MAGBIO, MBI05_g10281_MAGBIO, MBI05_g23516_MAGBIO, MBI05_g29013_MAGBIO, MBI05_g29015_MAGBIO, MBI05_g33719_MAGBIO, MBI05_g34727_MAGBIO, MBI05_g34731_MAGBIO, MBI05_g46325_MAGBIO, MBI05_g47548_MAGBIO, MBI06_g14247_MAGBIO, MBI06_g14317_MAGBIO, MBI06_g16698_MAGBIO, MBI06_g28845_MAGBIO, MBI06_g30829_MAGBIO, MBI06_g32752_MAGBIO, MBI06_g36501_MAGBIO, MBI06_g37169_MAGBIO, MBI06_g39245_MAGBIO, MBI06_g46659_MAGBIO, MBI06_g47001_MAGBIO, MBI07_g00459_MAGBIO, MBI07_g02624_MAGBIO, MBI07_g02625_MAGBIO,
MBI07_g02630_MAGBIO, MBI07_g02632_MAGBIO, MBI07_g06202_MAGBIO, MBI07_g06911_MAGBIO, MBI07_g06920_MAGBIO, MBI07_g09258_MAGBIO, MBI07_g11498_MAGBIO, MBI07_g11734_MAGBIO, MBI07_g19146_MAGBIO, MBI07_g19157_MAGBIO, MBI07_g19159_MAGBIO, MBI07_g21070_MAGBIO, MBI07_g21071_MAGBIO, MBI07_g21074_MAGBIO, MBI07_g24022_MAGBIO, MBI07_g24341_MAGBIO, MBI07_g24361_MAGBIO, MBI07_g25974_MAGBIO, MBI07_g27647_MAGBIO, MBI07_g29083_MAGBIO, MBI07_g29090_MAGBIO, MBI07_g36521_MAGBIO, MBI07_g39640_MAGBIO, MBI07_g39643_MAGBIO, MBI07_g39645_MAGBIO,
MBI07_g39646_MAGBIO, MBI07_g39647_MAGBIO, MBI07_g42022_MAGBIO, MBI07_g42375_MAGBIO, MBI07_g45481_MAGBIO, MBI07_g45482_MAGBIO, MBI07_g46615_MAGBIO, MBI10_g16804_MAGBIO, MBI10_g16836_MAGBIO, MBI10_g37691_MAGBIO, MBI10_g37692_MAGBIO, MBI10_g38929_MAGBIO, MBI10_g44177_MAGBIO, MBI10_g44178_MAGBIO, MBI11_g11956_MAGBIO, MBI11_g13053_MAGBIO, MBI11_g20192_MAGBIO, MBI11_g20912_MAGBIO, MBI11_g42240_MAGBIO, MBI13_g04187_MAGBIO, MBI13_g04189_MAGBIO, MBI13_g07381_MAGBIO, MBI13_g07386_MAGBIO, MBI13_g24908_MAGBIO, MBI13_g34560_MAGBIO,
MBI14_g00328_MAGBIO, MBI14_g02847_MAGBIO, MBI14_g02848_MAGBIO, MBI14_g02849_MAGBIO, MBI14_g08067_MAGBIO, MBI14_g08069_MAGBIO, MBI14_g08392_MAGBIO, MBI14_g12562_MAGBIO, MBI14_g16891_MAGBIO, MBI14_g19456_MAGBIO, MBI14_g19457_MAGBIO, MBI14_g19458_MAGBIO, MBI14_g22128_MAGBIO, MBI14_g23731_MAGBIO, MBI14_g24975_MAGBIO, MBI14_g24977_MAGBIO, MBI14_g25118_MAGBIO, MBI14_g25121_MAGBIO, MBI14_g25122_MAGBIO, MBI14_g25125_MAGBIO, MBI14_g25126_MAGBIO, MBI14_g36172_MAGBIO, MBI14_g36186_MAGBIO, MBI14_g36876_MAGBIO, MBI14_g38381_MAGBIO,
MBI14_g39696_MAGBIO, MBI14_g39698_MAGBIO, MBI14_g41801_MAGBIO, MBI14_g47739_MAGBIO, MBI15_g06460_MAGBIO, MBI15_g14120_MAGBIO, MBI15_g22230_MAGBIO, MBI15_g24417_MAGBIO, MBI15_g26084_MAGBIO, MBI15_g27553_MAGBIO, MBI15_g35738_MAGBIO, MBI15_g40448_MAGBIO, MBI15_g45096_MAGBIO, MBI15_g47481_MAGBIO, MBI15_g47862_MAGBIO, MBI16_g00641_MAGBIO, MBI16_g04102_MAGBIO, MBI16_g05024_MAGBIO, MBI16_g06021_MAGBIO, MBI16_g06304_MAGBIO, MBI16_g08506_MAGBIO, MBI16_g19637_MAGBIO, MBI16_g20423_MAGBIO, MBI16_g22695_MAGBIO, MBI16_g24682_MAGBIO,
MBI16_g24683_MAGBIO, MBI16_g24845_MAGBIO, MBI16_g24847_MAGBIO, MBI16_g24848_MAGBIO, MBI16_g24849_MAGBIO, MBI16_g24850_MAGBIO, MBI16_g25431_MAGBIO, MBI16_g25432_MAGBIO, MBI16_g26600_MAGBIO, MBI16_g27558_MAGBIO, MBI16_g27559_MAGBIO, MBI16_g27564_MAGBIO, MBI16_g27565_MAGBIO, MBI16_g27897_MAGBIO, MBI16_g29051_MAGBIO, MBI16_g29052_MAGBIO, MBI16_g29053_MAGBIO, MBI16_g29054_MAGBIO, MBI16_g36519_MAGBIO, MBI16_g41639_MAGBIO, MBI16_g42106_MAGBIO, MBI16_g42357_MAGBIO, MBI16_g42358_MAGBIO, MBI16_g42359_MAGBIO, MBI16_g42360_MAGBIO,
MBI16_g43112_MAGBIO, MBI16_g44244_MAGBIO, MBI16_g44478_MAGBIO, MBI16_g44983_MAGBIO, MBI16_g45328_MAGBIO, MBI16_g45575_MAGBIO, MBI16_g46010_MAGBIO, MBI16_g46638_MAGBIO, MBI16_g46639_MAGBIO, MBI16_g47033_MAGBIO, MBI16_g47034_MAGBIO, MBI16_g47223_MAGBIO, MBI16_g47324_MAGBIO, MBI16_g47325_MAGBIO, MBI16_g47373_MAGBIO, MBI17_g19024_MAGBIO, MBI17_g19032_MAGBIO, MBI17_g25610_MAGBIO, MBI17_g34760_MAGBIO, MBI18_g11477_MAGBIO, MBI18_g17019_MAGBIO, MBI18_g19648_MAGBIO, MBI18_g20775_MAGBIO, MBI18_g23348_MAGBIO, MBI18_g25944_MAGBIO,
MBI18_g30649_MAGBIO, MBI18_g33704_MAGBIO, MBI18_g33710_MAGBIO, MBI18_g35862_MAGBIO, MBI18_g37246_MAGBIO, MBI18_g39597_MAGBIO, MBI18_g47026_MAGBIO, MBI18_g47027_MAGBIO, MBI19_g25214_MAGBIO, MBI19_g27891_MAGBIO, MBI19_g41920_MAGBIO

Identifier: 50.2.4
Parent bin: Enzyme classification > EC_2 transferases
